DTMP biosynthesis via salvage pathway in Tropicimonas isoalkanivorans

Class: Pyrimidine metabolism. Proteins placed by automatic annotation (unreviewed entries).

Sub-pathway: dTMP from thymine
Step 1 of 2: thymidine phosphorylase (EC 2.4.2.4); pyrimidine-nucleoside phosphorylase (EC 2.4.2.2). Genes: deoA (SAMN04488094_12225, A0A1I1QPF0)
  thymidine + phosphate = 2-deoxy-alpha-D-ribose 1-phosphate + thymine [RHEA:16037]
